Lipoprotein biosynthesis (diacylglyceryl transfer) in Eggerthella guodeyinii

Class: Protein modification. Proteins placed by automatic annotation (unreviewed entries).

Member: phosphatidylglycerol--prolipoprotein diacylglyceryl transferase (EC 2.5.1.145). Genes: lgt (GJG86_12710, A0A6N7RQ27)
  L-cysteinyl-[prolipoprotein] + a 1,2-diacyl-sn-glycero-3-phospho-(1'-sn-glycerol) = an S-1,2-diacyl-sn-glyceryl-L-cysteinyl-[prolipoprotein] + sn-glycerol 1-phosphate + H(+) [RHEA:56712]
